Tetrahydrofolate biosynthesis in Aphanothece hegewaldii CCALA 016

Class: Cofactor biosynthesis. Proteins placed by automatic annotation (unreviewed entries).

Sub-pathway: 2-amino-4-hydroxy-6-hydroxymethyl-7,8-dihydropteridine diphosphate from 7,8-dihydroneopterin triphosphate
Step 3 of 4: dihydroneopterin aldolase (EC 4.1.2.25). Genes: folB (C7H19_10860, A0A2T1LXV5)
  7,8-dihydroneopterin = 6-hydroxymethyl-7,8-dihydropterin + glycolaldehyde [RHEA:10540]
Step 4 of 4: 2-amino-4-hydroxy-6-hydroxymethyldihydropteridine diphosphokinase (EC 2.7.6.3). Genes: folK (C7H19_12420, A0A2T1LX70)
  6-hydroxymethyl-7,8-dihydropterin + ATP = (7,8-dihydropterin-6-yl)methyl diphosphate + AMP + H(+) [RHEA:11412]

Sub-pathway: 7,8-dihydrofolate from 2-amino-4-hydroxy-6-hydroxymethyl-7,8-dihydropteridine diphosphate and 4-aminobenzoate
Step 1 of 2: dihydropteroate synthase (EC 2.5.1.15). Genes: folP (C7H19_06300, A0A2T1M0A4)
  (7,8-dihydropterin-6-yl)methyl diphosphate + 4-aminobenzoate = 7,8-dihydropteroate + diphosphate [RHEA:19949]
